Organism: Winogradskyella epiphytica. Proteins placed by automatic annotation (unreviewed entries).

Sub-pathway: 1,4-dihydroxy-2-naphthoate from chorismate
Step 2 of 7: 2-succinyl-5-enolpyruvyl-6-hydroxy-3-cyclohexene-1-carboxylic-acid synthase (EC 2.2.1.9). Genes: menD (DFQ11_102128, A0A2V4XFA3)
  isochorismate + 2-oxoglutarate + H(+) = 5-enolpyruvoyl-6-hydroxy-2-succinyl-cyclohex-3-ene-1-carboxylate + CO2 [RHEA:25593]
Step 6 of 7: 1,4-dihydroxy-2-naphthoyl-CoA synthase (EC 4.1.3.36). Genes: menB (DFQ11_102131, A0A2V4YDK2)
  2-succinylbenzoyl-CoA + H(+) = 1,4-dihydroxy-2-naphthoyl-CoA + H2O [RHEA:26562]

Pathway: 1,4-dihydroxy-2-naphthoate biosynthesis (quinol/quinone metabolism) in Winogradskyella epiphytica.
